Organism: Caldichromatium japonicum. Proteins placed by automatic annotation (unreviewed entries).

Sub-pathway: prephenate from chorismate
Step 1 of 1: chorismate mutase (EC 5.4.99.5); prephenate dehydratase (EC 4.2.1.51). Genes: pheA (GWK36_08120, A0A6G7VD02)
  chorismate = prephenate [RHEA:13897]
  prephenate + H(+) = 3-phenylpyruvate + CO2 + H2O [RHEA:21648]

Pathway: prephenate biosynthesis (metabolic intermediate biosynthesis) in Caldichromatium japonicum.
